Organism: Spirosoma telluris. Proteins placed by automatic annotation (unreviewed entries).

Sub-pathway: AMP from ADP
Step 1 of 1: adenylate kinase (EC 2.7.4.3). Genes: adk (HMF3257_24205, A0A327NPY2)
  AMP + ATP = 2 ADP [RHEA:12973]

Pathway: AMP biosynthesis via salvage pathway (purine metabolism) in Spirosoma telluris.
